One subsystem of EMBL GEMs Gordonia neofelifaecis NRRL B 59395, a genome-scale metabolic model of Gordonia neofelifaecis NRRL B 59395: 7 reactions and 3 genes.
The model file names no subsystems; reactions are grouped by the subsystem or pathway that their identifiers have in BiGG, VMH, KEGG or MetaCyc, so a group may be only a fragment of its pathway.

1. Aldehyde dehydrogenase  propanal  NAD
   H2O + NAD+ + Propanal => 2 H+ + NADH + Propionate (n-C3:0)  (cytosol)
   Genes: WP_009680168.1 or WP_009680820.1

2. Aldehyde dehydrogenase  aminoacetaldehyde  NAD
   H2O + NAD+ + Aminoacetaldehyde => Glycine + H+ + NADH  (cytosol)
   Genes: WP_009680168.1 or WP_009680820.1

3. Aldehyde dehydrogenase  hexanal  NAD, EC 1.2.1.3, 1.2.1.36, 1.2.1.48
   H2O + NAD+ + Hexanal => 2 H+ + Hexanoate (n-C6:0) + NADH  (cytosol)
   Genes: WP_009680168.1 or WP_009680820.1

4. Beta glucosidase  cellobiose, EC 3.2.1.21, 3.2.1.74
   H2O + Cellobiose => 2 D-Glucose  (extracellular space)
   Genes: WP_050792856.1

5. Beta glucosidase  methyl alpha D glucoside, EC 3.2.1.21
   H2O + Alpha Methyl D glucoside => D-Glucose + Methanol  (extracellular space)
   Genes: WP_050792856.1

6. Beta glucosidase, EC 3.2.1.21
   H2O + Beta Methylglucoside => D-Glucose + Methanol  (extracellular space)
   Genes: WP_050792856.1

7. B phosphoglucomutase, EC 5.4.2.6
   Beta D glucose 6 phosphate <=> Beta D Glucose 1 phosphate  (cytosol)

Subsystem: Carbohydrates and related molecules